# RNA biosynthesis > organelle machinery > RNA polymerase activities > plastid-encoded RNA polymerase (PEP) complex > PEP assembly/activity regulation > regulatory factor (DG1)

Organism: Oryza sativa Japonica Group
Source: MapMan bin assignment (MapMan store resource 541)

Genes assigned to this bin (1):
- LOC4338388 (pentatricopeptide repeat-containing protein At5g67570, chloroplastic)

Identifier: 15.6.1.2.4.2
Parent bin: RNA biosynthesis > organelle machinery > RNA polymerase activities > plastid-encoded RNA polymerase (PEP) complex > PEP assembly/activity regulation
